Extension of Telomeres

Organism: Caenorhabditis elegans
Source: Reactome R-CEL-180786

Inferred computationally, by protein orthology, from the curated human pathway; names of forms and residue numbers follow that pathway's proteins.

Part of: Telomere Maintenance
Contains the pathways:
- Telomere Extension By Telomerase (followed by: Telomere C-strand (Lagging Strand) Synthesis)
- Telomere C-strand (Lagging Strand) Synthesis

PMID: 15189140

Members (sub-pathways included) (9): F44B9.8, ctf-18, ctf-8, dkc-1, dscc-1, rfc-2, rfc-3, rfc-4, shq-1